Ligand: IL18
Organism: Bos taurus
Protein name: Interleukin-18

Receptors in cell-cell communication lists:
- CD48: listed by ConnectomeDB2025; inferred from the human pair; PMID 15760905
- IL18R1: listed by ConnectomeDB2025; inferred from the human pair; PMID 15760905, 25500532, 9325300
- IL18RAP: listed by ConnectomeDB2025; inferred from the human pair; PMID 25500532